A KEGG organism pathway
Organism: Micromonospora terminaliae (Prokaryotes > Bacteria > Actinomycetota > Micromonospora)
The steps and any description are KEGG's general ones. This genome's genes are matched to them by orthology.

[Reaction sequence 1 (genes listed for only part of it)]
1) L-Leucine <=> 4-Methyl-2-oxopentanoate. L-Leucine + 2-Oxoglutarate <=> 4-Methyl-2-oxopentanoate + L-Glutamate (R01090, EC 2.6.1.42). Catalysed by branched-chain amino acid aminotransferase: GCE86_00650, GCE86_08200.
2) 4-Methyl-2-oxopentanoate + Enzyme N6-(lipoyl)lysine => [Dihydrolipoyllysine-residue (2-methylpropanoyl)transferase] S-(3-methylbutanoyl)dihydrolipoyllysine. 4-Methyl-2-oxopentanoate + Thiamin diphosphate <=> 3-Methyl-1-hydroxybutyl-ThPP + CO2 (R07601, EC 1.2.4.4). Catalysed by 2-oxoisovalerate dehydrogenase E1 component subunit alpha: pdhA (GCE86_13245), pdhA (GCE86_26275); 2-oxoisovalerate dehydrogenase E1 component subunit beta: GCE86_13240, GCE86_26270; 2-oxoisovalerate dehydrogenase E1 component: GCE86_17945. Then: 3-Methyl-1-hydroxybutyl-ThPP + Enzyme N6-(lipoyl)lysine <=> [Dihydrolipoyllysine-residue (2-methylpropanoyl)transferase] S-(3-methylbutanoyl)dihydrolipoyllysine + Thiamin diphosphate (R07602, EC 1.2.4.4). Catalysed by 2-oxoisovalerate dehydrogenase E1 component subunit alpha: pdhA; 2-oxoisovalerate dehydrogenase E1 component subunit beta: GCE86_13240, GCE86_26270; 2-oxoisovalerate dehydrogenase E1 component: GCE86_17945.
3) [Dihydrolipoyllysine-residue (2-methylpropanoyl)transferase] S-(3-methylbutanoyl)dihydrolipoyllysine => 3-Methylbutanoyl-CoA + Enzyme N6-(dihydrolipoyl)lysine. 3-Methylbutanoyl-CoA + Enzyme N6-(dihydrolipoyl)lysine <=> CoA + [Dihydrolipoyllysine-residue (2-methylpropanoyl)transferase] S-(3-methylbutanoyl)dihydrolipoyllysine (R04097, EC 2.3.1.168). Catalysed by 2-oxoisovalerate dehydrogenase E2 component (dihydrolipoyl transacylase): GCE86_13235, GCE86_26265.
4) Enzyme N6-(dihydrolipoyl)lysine => Enzyme N6-(lipoyl)lysine. Enzyme N6-(dihydrolipoyl)lysine + NAD+ <=> Enzyme N6-(lipoyl)lysine + NADH + H+ (R07618, EC 1.8.1.4). Catalysed by dihydrolipoyl dehydrogenase: lpdA (GCE86_17320).
5) From the product of step 3: 3-Methylbutanoyl-CoA => 3-Methylcrotonyl-CoA. 3-Methylbutanoyl-CoA + FAD <=> 3-Methylcrotonyl-CoA + FADH2 (R04095, EC 1.3.8.7). Catalysed by acyl-CoA dehydrogenase: GCE86_02555, GCE86_04825, GCE86_12325, GCE86_13925, GCE86_18195, GCE86_24170.
6) 3-Methylcrotonyl-CoA => 3-Methylglutaconyl-CoA. Reaction R04138. No gene is listed for this step.
7) 3-Methylglutaconyl-CoA <=> (S)-3-Hydroxy-3-methylglutaryl-CoA. Reaction R02085. No gene is listed for this step.
8) (S)-3-Hydroxy-3-methylglutaryl-CoA => Acetoacetate. (S)-3-Hydroxy-3-methylglutaryl-CoA <=> Acetyl-CoA + Acetoacetate (R01360, EC 4.1.3.4). Catalysed by hydroxymethylglutaryl-CoA lyase: GCE86_25840.

[Further reactions]
- Propanoyl-CoA => (S)-Methylmalonyl-CoA. ATP + Propanoyl-CoA + HCO3- <=> ADP + Orthophosphate + (S)-Methylmalonyl-CoA (R01859, EC 6.4.1.3). Catalysed by acetyl-CoA/propionyl-CoA/long-chain acyl-CoA carboxylase, biotin carboxylase, biotin carboxyl carrier protein: GCE86_29625; propionyl-CoA/long-chain acyl-CoA carboxylase carboxyl transferase subunit: GCE86_29720.
- (S)-Methylmalonyl-CoA <=> (R)-Methylmalonyl-CoA. (R)-Methylmalonyl-CoA <=> (S)-Methylmalonyl-CoA (R02765, EC 5.1.99.1). Catalysed by methylmalonyl-CoA/ethylmalonyl-CoA epimerase: mce (GCE86_20125).
- (R)-Methylmalonyl-CoA <=> Succinyl-CoA (R00833, EC 5.4.99.2). Catalysed by methylmalonyl-CoA mutase, N-terminal domain: GCE86_29540.
- 3-Methyl-2-oxobutanoic acid + Thiamin diphosphate => 2-Methyl-1-hydroxypropyl-ThPP. 3-Methyl-2-oxobutanoic acid + Thiamin diphosphate <=> 2-Methyl-1-hydroxypropyl-ThPP + CO2 (R07599, EC 1.2.4.4). Catalysed by 2-oxoisovalerate dehydrogenase E1 component subunit alpha: pdhA; 2-oxoisovalerate dehydrogenase E1 component subunit beta: GCE86_13240, GCE86_26270; 2-oxoisovalerate dehydrogenase E1 component: GCE86_17945.
- 2-Methyl-1-hydroxypropyl-ThPP + Enzyme N6-(lipoyl)lysine <=> [Dihydrolipoyllysine-residue (2-methylpropanoyl)transferase] S-(2-methylpropanoyl)dihydrolipoyllysine + Thiamin diphosphate (R07600, EC 1.2.4.4). Catalysed by 2-oxoisovalerate dehydrogenase E1 component subunit alpha: pdhA; 2-oxoisovalerate dehydrogenase E1 component subunit beta: GCE86_13240, GCE86_26270; 2-oxoisovalerate dehydrogenase E1 component: GCE86_17945.
- (S)-3-Methyl-2-oxopentanoic acid + Thiamin diphosphate => 2-Methyl-1-hydroxybutyl-ThPP. (S)-3-Methyl-2-oxopentanoic acid + Thiamin diphosphate <=> 2-Methyl-1-hydroxybutyl-ThPP + CO2 (R07603, EC 1.2.4.4). Catalysed by 2-oxoisovalerate dehydrogenase E1 component subunit alpha: pdhA; 2-oxoisovalerate dehydrogenase E1 component subunit beta: GCE86_13240, GCE86_26270; 2-oxoisovalerate dehydrogenase E1 component: GCE86_17945.
- Enzyme N6-(lipoyl)lysine + 2-Methyl-1-hydroxybutyl-ThPP => [Dihydrolipoyllysine-residue (2-methylpropanoyl)transferase] S-(2-methylbutanoyl)dihydrolipoyllysine + Thiamin diphosphate. 2-Methyl-1-hydroxybutyl-ThPP + Enzyme N6-(lipoyl)lysine <=> [Dihydrolipoyllysine-residue (2-methylpropanoyl)transferase] S-(2-methylbutanoyl)dihydrolipoyllysine + Thiamin diphosphate (R07604, EC 1.2.4.4). Catalysed by 2-oxoisovalerate dehydrogenase E1 component subunit alpha: pdhA; 2-oxoisovalerate dehydrogenase E1 component subunit beta: GCE86_13240, GCE86_26270; 2-oxoisovalerate dehydrogenase E1 component: GCE86_17945.
- [Dihydrolipoyllysine-residue (2-methylpropanoyl)transferase] S-(2-methylbutanoyl)dihydrolipoyllysine => (S)-2-Methylbutanoyl-CoA + Enzyme N6-(dihydrolipoyl)lysine. (S)-2-Methylbutanoyl-CoA + Enzyme N6-(dihydrolipoyl)lysine <=> CoA + [Dihydrolipoyllysine-residue (2-methylpropanoyl)transferase] S-(2-methylbutanoyl)dihydrolipoyllysine (R03174, EC 2.3.1.168). Catalysed by 2-oxoisovalerate dehydrogenase E2 component (dihydrolipoyl transacylase): GCE86_13235, GCE86_26265.
- (S)-2-Methylbutanoyl-CoA => 2-Methylbut-2-enoyl-CoA. (S)-2-Methylbutanoyl-CoA + Acceptor <=> 2-Methylbut-2-enoyl-CoA + Reduced acceptor (R03172, EC 1.3.8.5, 1.3.8.7). Catalysed by acyl-CoA dehydrogenase: GCE86_02555, GCE86_04825, GCE86_12325, GCE86_13925, GCE86_18195, GCE86_24170; short-chain 2-methylacyl-CoA dehydrogenase: GCE86_25850.
- 2-Methylbut-2-enoyl-CoA => (2S,3S)-3-Hydroxy-2-methylbutanoyl-CoA. (2S,3S)-3-Hydroxy-2-methylbutanoyl-CoA <=> 2-Methylbut-2-enoyl-CoA + H2O (R04204, EC 4.2.1.17). Catalysed by enoyl-CoA hydratase: GCE86_00405.
- 2-Methylacetoacetyl-CoA => Propanoyl-CoA + Acetyl-CoA. Propanoyl-CoA + Acetyl-CoA <=> CoA + 2-Methylacetoacetyl-CoA (R00927, EC 2.3.1.16). Catalysed by acetyl-CoA acyltransferase: GCE86_02300, GCE86_07515, GCE86_24885.
- Acetyl-CoA <=> Acetoacetyl-CoA. 2 Acetyl-CoA <=> CoA + Acetoacetyl-CoA (R00238, EC 2.3.1.16, 2.3.1.9). Catalysed by acetyl-CoA C-acetyltransferase: GCE86_20110, GCE86_26565, GCE86_30060; acetyl-CoA acyltransferase: GCE86_02300, GCE86_07515, GCE86_24885.
- [Dihydrolipoyllysine-residue (2-methylpropanoyl)transferase] S-(2-methylpropanoyl)dihydrolipoyllysine => 2-Methylpropanoyl-CoA + Enzyme N6-(dihydrolipoyl)lysine. 2-Methylpropanoyl-CoA + Enzyme N6-(dihydrolipoyl)lysine <=> CoA + [Dihydrolipoyllysine-residue (2-methylpropanoyl)transferase] S-(2-methylpropanoyl)dihydrolipoyllysine (R02662, EC 2.3.1.168). Catalysed by 2-oxoisovalerate dehydrogenase E2 component (dihydrolipoyl transacylase): GCE86_13235, GCE86_26265.
- 2-Methylpropanoyl-CoA => 2-Methylprop-2-enoyl-CoA. 2-Methylpropanoyl-CoA + Acceptor <=> 2-Methylprop-2-enoyl-CoA + Reduced acceptor (R02661, EC 1.3.8.5, 1.3.8.7). Catalysed by acyl-CoA dehydrogenase: GCE86_02555, GCE86_04825, GCE86_12325, GCE86_13925, GCE86_18195, GCE86_24170; short-chain 2-methylacyl-CoA dehydrogenase: GCE86_25850.
- 2-Methylprop-2-enoyl-CoA => (S)-3-Hydroxyisobutyryl-CoA. 2-Methylprop-2-enoyl-CoA + H2O <=> (S)-3-Hydroxyisobutyryl-CoA (R04224, EC 4.2.1.17). Catalysed by enoyl-CoA hydratase: GCE86_00405.
- (S)-3-Hydroxyisobutyrate <=> (S)-Methylmalonate semialdehyde. (S)-3-Hydroxyisobutyrate + NAD+ <=> (S)-Methylmalonate semialdehyde + NADH + H+ (R05066, EC 1.1.1.31). Catalysed by 3-hydroxyisobutyrate dehydrogenase: GCE86_12695.
- (S)-Methylmalonate semialdehyde => Methylmalonate. (S)-Methylmalonate semialdehyde + NAD+ + H2O <=> Methylmalonate + NADH + H+ (R03869, EC 1.2.1.3). Catalysed by aldehyde dehydrogenase (NAD+): GCE86_04835, GCE86_29510.
- 3-Methylcrotonyl-CoA <=> 3-Hydroxyisovaleryl-CoA. 3-Hydroxyisovaleryl-CoA <=> 3-Methylcrotonyl-CoA + H2O (R04137, EC 4.2.1.17). Catalysed by enoyl-CoA hydratase: GCE86_00405.
- Acetoacetate => Acetoacetyl-CoA. ATP + Acetoacetate + CoA <=> AMP + Diphosphate + Acetoacetyl-CoA (R01357, EC 6.2.1.16). Catalysed by acetoacetyl-CoA synthetase: GCE86_30230.
- L-Valine <=> 3-Methyl-2-oxobutanoic acid. L-Valine + 2-Oxoglutarate <=> 3-Methyl-2-oxobutanoic acid + L-Glutamate (R01214, EC 2.6.1.42). Catalysed by branched-chain amino acid aminotransferase: GCE86_00650, GCE86_08200.
- L-Valine <=> 3-Methyl-2-oxobutanoic acid. L-Valine + H2O + NAD+ <=> 3-Methyl-2-oxobutanoic acid + Ammonia + NADH + H+ (R01434, EC 1.4.1.23). Catalysed by valine dehydrogenase (NAD+): GCE86_26655.
- 2-Methyl-3-oxopropanoate => Propanoyl-CoA. 2-Methyl-3-oxopropanoate + CoA + NAD+ <=> Propanoyl-CoA + CO2 + NADH + H+ (R00922, EC 1.2.1.27). Catalysed by malonate-semialdehyde dehydrogenase (acetylating) / methylmalonate-semialdehyde dehydrogenase: mmsA (GCE86_15435).
- L-Isoleucine <=> (S)-3-Methyl-2-oxopentanoic acid. L-Isoleucine + 2-Oxoglutarate <=> (S)-3-Methyl-2-oxopentanoic acid + L-Glutamate (R02199, EC 2.6.1.42). Catalysed by branched-chain amino acid aminotransferase: GCE86_00650, GCE86_08200.
- L-3-Aminoisobutanoate <=> (S)-Methylmalonate semialdehyde. L-3-Aminoisobutanoate + 2-Oxoglutarate <=> (S)-Methylmalonate semialdehyde + L-Glutamate (R04188, EC 2.6.1.22). Catalysed by 4-aminobutyrate aminotransferase / (S)-3-amino-2-methylpropionate transaminase / 5-aminovalerate transaminase: gabT (GCE86_30445).

This pathway is Valine, leucine and isoleucine degradation - Micromonospora terminaliae.
KEGG pathway mtem00280
Class: Metabolism > Amino acid metabolism
